Various types of N-glycan biosynthesis - Lachancea thermotolerans
KEGG pathway lth00513
Organism: Lachancea thermotolerans (Eukaryotes > Fungi > Ascomycetes > Saccharomycetes)
Genes are placed on KEGG's reference pathway by orthology. The organism may not use every step.
Class: Metabolism > Glycan biosynthesis and metabolism

N-glycan biosynthesis, high-mannose type (module M00074, complete in this genome)
Step 1: (Glc)2 (GlcNAc)2 (Man)9 (Asn)1 => (Glc)1 (GlcNAc)2 (Man)9 (Asn)1. H2O + G00171 <=> D-Glucose + G00010 (R05980, EC 3.2.1.207). Catalysed by mannosyl-oligosaccharide alpha-1,3-glucosidase: KLTH0H06336g.
Step 2: (Glc)1 (GlcNAc)2 (Man)9 (Asn)1 => (GlcNAc)2 (Man)9 (Asn)1. H2O + G00010 <=> D-Glucose + G00011 (R05981, EC 3.2.1.207). Catalysed by mannosyl-oligosaccharide alpha-1,3-glucosidase: KLTH0H06336g.
Step 3: (GlcNAc)2 (Man)9 (Asn)1 => (GlcNAc)2 (Man)8 (Asn)1. H2O + G00011 <=> D-Mannose + G10694 (R06722, EC 3.2.1.209). Catalysed by endoplasmic reticulum Man9GlcNAc2 1,2-alpha-mannosidase: KLTH0D17908g.
Step 4: (GlcNAc)2 (Man)8 (Asn)1 => (GlcNAc)2 (Man)5 (Asn)1. G10694 + 3 H2O <=> G00012 + 3 D-Mannose (R12479, EC 3.2.1.113). Catalysed by mannosyl-oligosaccharide alpha-1,2-mannosidase: KLTH0G18480g.
Step 5: (GlcNAc)2 (Man)5 (Asn)1 => (GlcNAc)2 (Man)9 (Asn)1. GDP-D-mannose + G10694 <=> GDP + G01813 (R08599, EC 2.4.1.232). Catalysed by alpha 1,6-mannosyltransferase: KLTH0H09064g.

Further reactions
- (Glc)3 (GlcNAc)2 (Man)9 (PP-Dol)1 + Protein asparagine => Dolichyl diphosphate + (Glc)3 (GlcNAc)2 (Man)9 (Asn)1. Protein asparagine + G00008 <=> Dolichyl diphosphate + G00009 (R05976, EC 2.4.99.18). Catalysed by dolichyl-diphosphooligosaccharide---protein glycosyltransferase: KLTH0E07502g; dolichyl-diphosphooligosaccharide---protein glycosyltransferase subunit 1 (ribophorin I): KLTH0B03146g; dolichyl-diphosphooligosaccharide---protein glycosyltransferase subunit 2 (ribophorin II): KLTH0H15862g; dolichyl-diphosphooligosaccharide---protein glycosyltransferase subunit DAD1/OST2: KLTH0D08954g; dolichyl-diphosphooligosaccharide---protein glycosyltransferase subunit 3/6: KLTH0G04334g, KLTH0G08404g; dolichyl-diphosphooligosaccharide---protein glycosyltransferase subunit DDOST/WBP1: KLTH0F12958g; dolichyl-diphosphooligosaccharide---protein glycosyltransferase subunit 5: KLTH0G01232g.
- UDP-N-acetyl-D-glucosamine + N-Acetyl-D-glucosaminyldiphosphodolichol <=> UDP + N,N'-Chitobiosyldiphosphodolichol (R05970, EC 2.4.1.141). Catalysed by beta-1,4-N-acetylglucosaminyltransferase: KLTH0D03828g; beta-1,4-N-acetylglucosaminyltransferase: KLTH0C05082g.
- GDP-D-mannose + N,N'-Chitobiosyldiphosphodolichol <=> GDP + G00003 (R05972, EC 2.4.1.142). Catalysed by beta-1,4-mannosyltransferase: KLTH0F10604g.
- GDP-D-mannose + G00003 <=> GDP + G00004 (R05973, EC 2.4.1.132). Catalysed by alpha-1,3/alpha-1,6-mannosyltransferase: KLTH0H04070g.
- G00005 + GDP-D-mannose <=> G10526 + GDP (R06127, EC 2.4.1.131). Catalysed by alpha-1,2-mannosyltransferase: KLTH0G09922g.
- G10526 + GDP-D-mannose <=> G00006 + GDP (R06128, EC 2.4.1.131). Catalysed by alpha-1,2-mannosyltransferase: KLTH0G09922g.
- GDP-D-mannose + G00004 <=> GDP + G00005 (R06238, EC 2.4.1.257). Catalysed by alpha-1,3/alpha-1,6-mannosyltransferase: KLTH0H04070g.
- Dolichyl phosphate D-mannose + G00006 <=> Dolichyl phosphate + G10595 (R06258, EC 2.4.1.258). Catalysed by alpha-1,3-mannosyltransferase: KLTH0C06314g.
- Dolichyl phosphate D-mannose + G10596 <=> Dolichyl phosphate + G10597 (R06260, EC 2.4.1.260). Catalysed by alpha-1,6-mannosyltransferase: KLTH0A06710g.
- Dolichyl phosphate D-mannose + G10597 <=> Dolichyl phosphate + G00007 (R06261, EC 2.4.1.261). Catalysed by alpha-1,2-mannosyltransferase: KLTH0B08096g.

Interactions and regulation (reference wiring, genes placed by orthology)
- Key: -> activation, -| inhibition, => induced expression, =| repressed expression, --- binding, -+- dissociation, ..> indirect effect, -/- lost interaction, ... state change.
- KLTH0D17908g [MAN1B] is linked to KLTH0G18480g [MAN1A_C] (relation type not given)

Other genes on the map
- KLTH0E11616g: mannosyltransferase complex subunit MNN9 [K05529; EC 2.4.1.232]
- KLTH0C03828g: KLTH0C03828p [K05530; EC 2.4.1.-]
- KLTH0E10956g: alpha-1,6-mannosyltransferase [K05531; EC 2.4.1.-]
- KLTH0F04202g: alpha-1,6-mannosyltransferase [K05532; EC 2.4.1.-]
- KLTH0C03432g: KLTH0C03432p [K05533; EC 2.4.1.-]
- KLTH0B01034g: alpha-1,6-mannosyltransferase [K05534; EC 2.4.1.-]
- KLTH0C08976g: KLTH0C08976p [K05535; EC 2.4.1.-]
- KLTH0G16038g: alpha-1,2-mannosyltransferase MNN2 [K05535; EC 2.4.1.-]
- KLTH0F03938g: alpha-1,2-mannosyltransferase MNN5 [K05536; EC 2.4.1.-]
- KLTH0G19690g: KLTH0G19690p [K05538; EC 2.4.1.-]
- KLTH0H07964g: KLTH0H07964p [K05538; EC 2.4.1.-]

Modules complete in this genome
- N-glycosylation by oligosaccharyltransferase (M00072)
- N-glycan biosynthesis, high-mannose type (M00074)
